Phospholipid biosynthesis in Candidatus Mancarchaeum acidiphilum Mia14

Genome GCF_002214165.1 (Other_Archaea); 1 of 8 orthologous groups present.

- PgpB, Membrane-associated phospholipid phosphatase (COG0671; EC 3.1.3.27): Mia14_RS05035 (WP_157891478.1, 195 aa)
Not found in this genome: PlsB (COG2937), PlsC (COG0204), CdsA (COG0575), Cls (COG1502), Psd (COG0688), PgsA (COG0558), PgpA (COG1267)
